Organism: Aquilegia oxysepala
Source: MapMan bin assignment (PLAZA 5.0)

Genes assigned to this bin (1):
- Aqoxy6G00043

MapMan bin: RNA processing > pre-mRNA splicing > U12-type-intron-specific minor spliceosome > splicing factor (RGH3)
Identifier: 16.2.4.3
Parent bin: RNA processing > pre-mRNA splicing > U12-type-intron-specific minor spliceosome
